Organism: Mameliella alba KU6B, genome GCF_011405015.1 (Alphaproteobacteria); 8 of 11 orthologous groups of one pathway present.

- PrsA, Phosphoribosylpyrophosphate synthetase (COG0462; EC 2.7.6.1): KU6B_RS03545 (WP_043142475.1, 335 aa)
  D-ribose 5-phosphate + ATP = 5-phospho-alpha-D-ribose 1-diphosphate + AMP + H(+)
- HisG, ATP phosphoribosyltransferase (COG0040; EC 2.4.2.17): KU6B_RS04630 (WP_088716303.1, 230 aa)
  1-(5-phospho-beta-D-ribosyl)-ATP + diphosphate = 5-phospho-alpha-D-ribose 1-diphosphate + ATP
- HisI2, Phosphoribosyl-ATP pyrophosphohydrolase (COG0140; EC 3.6.1.31): KU6B_RS08570 (WP_074621451.1, 101 aa)
  1-(5-phospho-beta-D-ribosyl)-ATP + H2O = 1-(5-phospho-beta-D-ribosyl)-5'-AMP + diphosphate + H(+)
- HisI1, Phosphoribosyl-AMP cyclohydrolase (COG0139; EC 3.5.4.19): KU6B_RS13645 (WP_088669137.1, 126 aa)
  1-(5-phospho-beta-D-ribosyl)-5'-AMP + H2O = 1-(5-phospho-beta-D-ribosyl)-5-[(5-phospho-beta-D-ribosylamino)methylideneamino]imidazole-4-carboxamide
- HisF, Imidazole glycerol-phosphate, synthase subunit (COG0107; EC 4.3.2.10): KU6B_RS08580 (WP_074621449.1, 252 aa)
  5-[(5-phospho-1-deoxy-D-ribulos-1-ylimino)methylamino]-1-(5-phospho-beta-D-ribosyl)imidazole-4-carboxamide + L-glutamine = D-erythro-1-(imidazol-4-yl)glycerol 3-phosphate + 5-amino-1-(5-phospho-beta-D-ribosyl)imidazole-4-carboxamide + L-glutamate + H(+)
- HisH, Imidazole glycerol-phosphate synthase, glutamine amidotransferase subunit (COG0118; EC 4.3.2.10): KU6B_RS08605 (WP_172429527.1, 211 aa)
  5-[(5-phospho-1-deoxy-D-ribulos-1-ylimino)methylamino]-1-(5-phospho-beta-D-ribosyl)imidazole-4-carboxamide + L-glutamine = D-erythro-1-(imidazol-4-yl)glycerol 3-phosphate + 5-amino-1-(5-phospho-beta-D-ribosyl)imidazole-4-carboxamide + L-glutamate + H(+)
- HisB2, Imidazole glycerol-phosphate dehydratase (COG0131; EC 4.2.1.19): KU6B_RS08610 (WP_043144187.1, 195 aa)
  D-erythro-1-(imidazol-4-yl)glycerol 3-phosphate = 3-(imidazol-4-yl)-2-oxopropyl phosphate + H2O
- HisD, Histidinol dehydrogenase (COG0141; EC 1.1.1.23): KU6B_RS18200 (WP_172430484.1, 440 aa), KU6B_RS18255 (WP_172430495.1, 443 aa), KU6B_RS18585 (WP_172430524.1, 433 aa), KU6B_RS19480 (WP_172430605.1, 437 aa)
  L-histidinol + 2 NAD(+) + H2O = L-histidine + 2 NADH + 3 H(+)
Not found in this genome: HisA (COG0106), HisB1/GmhB (COG0241), HIS2 (COG1387)

Pathway or system: Histidine biosynthesis.
